L-arginine biosynthesis in Pelosinus propionicus DSM 13327

Class: Amino-acid biosynthesis. Proteins placed by automatic annotation (unreviewed entries).

Sub-pathway: N(2)-acetyl-L-ornithine from L-glutamate
Step 1 of 4: amino-acid N-acetyltransferase (EC 2.3.1.1); glutamate N-acetyltransferase (EC 2.3.1.35). Genes: argJ (SAMN04490355_102725, A0A1I4LUK4)
  L-glutamate + acetyl-CoA = N-acetyl-L-glutamate + CoA + H(+) [RHEA:24292]
  N(2)-acetyl-L-ornithine + L-glutamate = N-acetyl-L-glutamate + L-ornithine [RHEA:15349]
Step 2 of 4: acetylglutamate kinase (EC 2.7.2.8). Genes: argB (SAMN04490355_102724, A0A1I4LUE9)
  N-acetyl-L-glutamate + ATP = N-acetyl-L-glutamyl 5-phosphate + ADP [RHEA:14629]
Step 3 of 4: N-acetyl-gamma-glutamyl-phosphate reductase (EC 1.2.1.38). Genes: argC (SAMN04490355_102726, A0A1I4LUF5)
  N-acetyl-L-glutamate 5-semialdehyde + phosphate + NADP(+) = N-acetyl-L-glutamyl 5-phosphate + NADPH + H(+) [RHEA:21588]
Step 4 of 4: acetylornithine transaminase (EC 2.6.1.11). Genes: argD (SAMN04490355_102723, A0A1I4LVE7)
  N(2)-acetyl-L-ornithine + 2-oxoglutarate = N-acetyl-L-glutamate 5-semialdehyde + L-glutamate [RHEA:18049]

Sub-pathway: carbamoyl phosphate from bicarbonate
Step 1 of 1: carbamoyl-phosphate synthase (glutamine-hydrolyzing) (EC 6.3.5.5). Genes: carA (SAMN04490355_102577, A0A1I4LLD1)
  hydrogencarbonate + L-glutamine + 2 ATP + H2O = carbamoyl phosphate + L-glutamate + 2 ADP + phosphate + 2 H(+) [RHEA:18633]
  L-glutamine + H2O = L-glutamate + NH4(+) [RHEA:15889]
Step 1 of 1: carbamoyl-phosphate synthase (glutamine-hydrolyzing) (EC 6.3.5.5); carbamoyl-phosphate synthase (ammonia) (EC 6.3.4.16). Genes: carB (SAMN04490355_102576, A0A1I4LLV0)
  hydrogencarbonate + L-glutamine + 2 ATP + H2O = carbamoyl phosphate + L-glutamate + 2 ADP + phosphate + 2 H(+) [RHEA:18633]
  hydrogencarbonate + NH4(+) + 2 ATP = carbamoyl phosphate + 2 ADP + phosphate + 2 H(+) [RHEA:18029]

Sub-pathway: L-arginine from L-ornithine and carbamoyl phosphate
Step 2 of 3: argininosuccinate synthase (EC 6.3.4.5). Genes: argG (SAMN04490355_102721, A0A1I4LUG4)
  L-citrulline + L-aspartate + ATP = 2-(N(omega)-L-arginino)succinate + AMP + diphosphate + H(+) [RHEA:10932]
Step 3 of 3: argininosuccinate lyase (EC 4.3.2.1). Genes: argH (SAMN04490355_102720, A0A1I4LU06)
  2-(N(omega)-L-arginino)succinate = fumarate + L-arginine [RHEA:24020]

Not placed at a step:
Other members. Genes: argR (SAMN04490355_101934, A0A1I4KQX4)
